Organism: Dioscorea dumetorum
Source: MapMan bin assignment (PLAZA 5.0)

Genes assigned to this bin (3):
- DDU430G0026
- DDU536G0006
- DDU775G0063

MapMan bin: Protein modification > phosphorylation > TKL protein kinase superfamily > receptor-like protein kinase (RLCK-X)
Identifier: 18.4.1.40
Parent bin: Protein modification > phosphorylation > TKL protein kinase superfamily
